RNA processing > RNA 3'-end polyadenylation > Cleavage Stimulatory Factor (CstF) complex > CstF77/Rna14 component
Arabidopsis thaliana, MapMan bin assignment (Mercator4 X4, Ensembl Plants 39)

Identifier: 16.2.4.1
Parent bin: RNA processing > RNA 3'-end polyadenylation > Cleavage Stimulatory Factor (CstF) complex

Genes assigned to this bin (1):
- CSTF77 (Tetratricopeptide repeat (TPR)-like superfamily protein)
